1-deoxy-D-xylulose 5-phosphate biosynthesis in Lwoffella lincolnii

Class: Metabolic intermediate biosynthesis. Proteins placed by automatic annotation (unreviewed entries).

Sub-pathway: 1-deoxy-D-xylulose 5-phosphate from D-glyceraldehyde 3-phosphate and pyruvate
Step 1 of 1: 1-deoxy-D-xylulose-5-phosphate synthase (EC 2.2.1.7). Genes: dxs (B0682_04615, A0A1T0CI66)
  D-glyceraldehyde 3-phosphate + pyruvate + H(+) = 1-deoxy-D-xylulose 5-phosphate + CO2 [RHEA:12605]
